One subsystem of KBase model GCF_000340795.1, a genome-scale metabolic model of Candidatus Kinetoplastidibacterium desouzai TCC079E: 3 reactions and 1 gene.
The model file names no subsystems; reactions are grouped by the subsystem or pathway that their identifiers have in BiGG, VMH, KEGG or MetaCyc, so a group may be only a fragment of its pathway.

reaction | equation | compartment | EC | gene rule | PMID
GTP 7,8-8,9-dihydrolase | H2O + GTP -> Formate + H+ + 7,8-Dihydroneopterin 3'-triphosphate | cytosol | 3.5.4.16 | CDSE_RS02000 | -
1,4-dihydroxy-2-naphthoate octaprenyltransferase | 1-4-Dihydroxy-2-naphthoate + Farnesylfarnesylgeraniol -> CO2 + PPi + 2-Demethylmenaquinol 8 | cytosol | 2.5.1.74 | - | -
S-adenosylmethione:2-demthylmenaquinole methyltransferase (menaquinone 8) | S-Adenosyl-L-methionine + 2-Demethylmenaquinol 8 -> S-Adenosyl-homocysteine + H+ + Menaquinol 8 | cytosol | 2.1.1.163 | - | -

Subsystem: superpathway of chorismate metabolism